Tyrosine metabolism in Streptomyces avermitilis MA 4680 NBRC 14893
Subsystem of EMBL GEMs Streptomyces avermitilis MA 4680 NBRC 14893, a genome-scale metabolic model of Streptomyces avermitilis MA 4680 NBRC 14893. It holds 5 reactions and 6 genes.
The model file names no subsystems; reactions are grouped by the subsystem or pathway that their identifiers have in BiGG, VMH, KEGG or MetaCyc, so a group may be only a fragment of its pathway.

1. 4 Hydroxyphenylpyruvateoxygen oxidoreductase (34HPPOR), EC 1.13.11.27
   3-(4-Hydroxyphenyl)pyruvate + O2 → CO2 + Homogentisate  (cytosol)
   Genes: WP_010986553.1

2. Homogentisateoxygen 1 2 oxidoreductase  decyclizing (HGNTOR), EC 1.13.11.5
   O2 + Homogentisate → H+ + 4 Maleylacetoacetate  (cytosol)
   Genes: WP_010987988.1

3. Maleylacetoacetate isomerase (MACACI), EC 5.2.1.2
   4 Maleylacetoacetate → 4 Fumarylacetoacetate  (cytosol)

4. Fumarylacetoacetase (FUMAC), EC 3.7.1.2
   H2O + 4 Fumarylacetoacetate → Acetoacetate + Fumarate + H+  (cytosol)
   Genes: WP_010986278.1

5. 2-hydroxyhepta-2,4-diene-1,7-dioate isomerase (HHDDI)
   2-Hydroxyhepta-2-4-dienedioate ⇌ 2-Oxohept-3-ene-1,7-dioate  (cytosol)
   Genes: WP_010982002.1 or WP_010984124.1 or WP_010986613.1